Organism: Homo sapiens

Components:
TUBB4B (Tubulin beta-4B chain, UniProt P68371)
CDC42EP1 (Cdc42 effector protein 1, UniProt Q00587)

hu.MAP: huMAP3_08981.1
Evidence: machine learning method evidence used in automatic assertion (ECO:0008004)

Complex: Predicted complex CDC42EP1-TUBB4B
Complex Portal accession: CPX-24932